Organism: Tsukamurella asaccharolytica. Proteins placed by automatic annotation (unreviewed entries).

Other members. Genes: lspA (FK529_11095, A0A5C5R9V4)

Pathway: lipoprotein biosynthesis (signal peptide cleavage) (protein modification) in Tsukamurella asaccharolytica.
